Gkn1
Organism: Mus musculus (translated from human by orthology)
Identifier: Q9CR36
Protein name: Gastrokine-1

Regulation collected from pathway and interaction resources:
1. Ar (Androgen receptor) regulates transcription of Gkn1 [HTRIdb; PMID 20610535]
2. Nkx6-3 (Homeobox protein Nkx-6.3) induces transcription of Gkn1 [SIGNOR; PMID 26314965]